Organism: Roseovarius azorensis. Proteins placed by automatic annotation (unreviewed entries).

Member: gamma-glutamyltransferase (EC 2.3.2.2); glutathione gamma-glutamate hydrolase (EC 3.4.19.13). Genes: SAMN05443999_1185 (A0A1H7X1W5)
  an N-terminal (5-L-glutamyl)-[peptide] + an alpha-amino acid = 5-L-glutamyl amino acid + an N-terminal L-alpha-aminoacyl-[peptide] [RHEA:23904]
  an S-substituted glutathione + H2O = an S-substituted L-cysteinylglycine + L-glutamate [RHEA:59468]
  glutathione + H2O = L-cysteinylglycine + L-glutamate [RHEA:28807]

Pathway: glutathione metabolism (sulfur metabolism) in Roseovarius azorensis.
